Organism: Maribacter aurantiacus. Proteins placed by automatic annotation (unreviewed entries).

Member: D-alanine--D-alanine ligase (EC 6.3.2.4). Genes: ddl (FEK29_16430, A0A5R8LWH1)
  2 D-alanine + ATP = D-alanyl-D-alanine + ADP + phosphate + H(+) [RHEA:11224]
Member: UDP-N-acetylmuramate dehydrogenase (EC 1.3.1.98). Genes: murB (FEK29_16295, A0A5R8LWD1)
  UDP-N-acetyl-alpha-D-muramate + NADP(+) = UDP-N-acetyl-3-O-(1-carboxyvinyl)-alpha-D-glucosamine + NADPH + H(+) [RHEA:12248]
Member: glutamate racemase (EC 5.1.1.3). Genes: murI (FEK29_16835, A0A5R8LUS5)
  L-glutamate = D-glutamate [RHEA:12813]
Member: UDP-N-acetylmuramoyl-L-alanine--D-glutamate ligase (EC 6.3.2.9). Genes: murD (FEK29_15445, A0A5R8LZ17)
  UDP-N-acetyl-alpha-D-muramoyl-L-alanine + D-glutamate + ATP = UDP-N-acetyl-alpha-D-muramoyl-L-alanyl-D-glutamate + ADP + phosphate + H(+) [RHEA:16429]
Member: UDP-N-acetylglucosamine 1-carboxyvinyltransferase (EC 2.5.1.7). Genes: murA (FEK29_08790, A0A5R8M5T8)
  phosphoenolpyruvate + UDP-N-acetyl-alpha-D-glucosamine = UDP-N-acetyl-3-O-(1-carboxyvinyl)-alpha-D-glucosamine + phosphate [RHEA:18681]
Member: UDP-N-acetylmuramate--L-alanine ligase (EC 6.3.2.8). Genes: murC (FEK29_15460, A0A5R8LZ11)
  UDP-N-acetyl-alpha-D-muramate + L-alanine + ATP = UDP-N-acetyl-alpha-D-muramoyl-L-alanine + ADP + phosphate + H(+) [RHEA:23372]
Member: UDP-N-acetylmuramoyl-L-alanyl-D-glutamate--2,6-diaminopimelate ligase (EC 6.3.2.13). Genes: murE (FEK29_15435, A0A5R8LZ39)
  UDP-N-acetyl-alpha-D-muramoyl-L-alanyl-D-glutamate + meso-2,6-diaminopimelate + ATP = UDP-N-acetyl-alpha-D-muramoyl-L-alanyl-gamma-D-glutamyl-meso-2,6-diaminopimelate + ADP + phosphate + H(+) [RHEA:23676]
Member: UDP-N-acetylmuramoyl-tripeptide--D-alanyl-D-alanine ligase (EC 6.3.2.10). Genes: murF (FEK29_16765, A0A5R8LUN1)
  D-alanyl-D-alanine + UDP-N-acetyl-alpha-D-muramoyl-L-alanyl-gamma-D-glutamyl-meso-2,6-diaminopimelate + ATP = UDP-N-acetyl-alpha-D-muramoyl-L-alanyl-gamma-D-glutamyl-meso-2,6-diaminopimeloyl-D-alanyl-D-alanine + ADP + phosphate + H(+) [RHEA:28374]
Member: phospho-N-acetylmuramoyl-pentapeptide-transferase (EC 2.7.8.13). Genes: mraY (FEK29_15440, A0A5R8LZ20)
  UDP-N-acetyl-alpha-D-muramoyl-L-alanyl-gamma-D-glutamyl-meso-2,6-diaminopimeloyl-D-alanyl-D-alanine + di-trans,octa-cis-undecaprenyl phosphate = di-trans,octa-cis-undecaprenyl diphospho-N-acetyl-alpha-D-muramoyl-L-alanyl-D-glutamyl-meso-2,6-diaminopimeloyl-D-alanyl-D-alanine + UMP [RHEA:28386]
Member: undecaprenyldiphospho-muramoylpentapeptide beta-N-acetylglucosaminyltransferase (EC 2.4.1.227). Genes: murG (FEK29_15455, A0A5R8LZ07)
  di-trans,octa-cis-undecaprenyl diphospho-N-acetyl-alpha-D-muramoyl-L-alanyl-D-glutamyl-meso-2,6-diaminopimeloyl-D-alanyl-D-alanine + UDP-N-acetyl-alpha-D-glucosamine = di-trans,octa-cis-undecaprenyl diphospho-[N-acetyl-alpha-D-glucosaminyl-(1->4)]-N-acetyl-alpha-D-muramoyl-L-alanyl-D-glutamyl-meso-2,6-diaminopimeloyl-D-alanyl-D-alanine + UDP + H(+) [RHEA:31227]

Pathway: peptidoglycan biosynthesis (cell wall biogenesis) in Maribacter aurantiacus.
